Organism: Talaromyces islandicus. Proteins placed by automatic annotation (unreviewed entries).

Sub-pathway: CTP from UDP
Step 2 of 2: CTP synthase (glutamine hydrolyzing) (EC 6.3.4.2). Genes: URA7 (PISL3812_03570, A0A0U1LVF5), PISL3812_04761 (A0A0U1LYD0)
  UTP + L-glutamine + ATP + H2O = CTP + L-glutamate + ADP + phosphate + 2 H(+) [RHEA:26426]

Pathway: CTP biosynthesis via de novo pathway (pyrimidine metabolism) in Talaromyces islandicus.
